EMBL GEMs Rubripirellula obstinata CECT 8602: Polyprenyl Metabolism
Organism: Rubripirellula obstinata CECT 8602
3 reactions and 2 genes.
The model file names no subsystems; reactions are grouped by the subsystem or pathway that their identifiers have in BiGG, VMH, KEGG or MetaCyc, so a group may be only a fragment of its pathway.

reaction | equation | compartment | EC | gene rule | PMID
Decaprenyl synthase | Farnesyl diphosphate + 7 Isopentenyl diphosphate → 7 Diphosphate + All trans Decaprenyl diphosphate | cytosol | 2.5.1.91 | WP_068259050.1 | -
Undecaprenyl-diphosphate synthase | Isopentenyl diphosphate + All trans Decaprenyl diphosphate → Diphosphate + Undecaprenyl diphosphate | cytosol | - | WP_068259050.1 | -
2C-methyl-D-erythritol 2,4 cyclodiphosphate dehydratase | 2-C-methyl-D-erythritol 2,4-cyclodiphosphate + H+ → 1-hydroxy-2-methyl-2-(E)-butenyl 4-diphosphate + H2O | cytosol | - | WP_068261598.1 | -

Genes: WP_068259050.1, WP_068261598.1